MapMan bin: RNA processing > RNA modification > mRNA methylation > adenosine N6-methylation > adenosine N6-methyltransferase complex > component MTA
Species: Aegilops tauschii
Database: MapMan bin assignment (PLAZA 5.0)
Identifier: 16.5.8.1.1.1
Parent bin: RNA processing > RNA modification > mRNA methylation > adenosine N6-methylation > adenosine N6-methyltransferase complex

Genes assigned to this bin (1):
- AET6Gv20657900
